Pathway: Cationic antimicrobial peptide (CAMP) resistance - Rhodobiaceae bacterium SMS8
KEGG pathway rbs01503
Organism: Rhodobiaceae bacterium SMS8 (Prokaryotes > Bacteria > Alphaproteobacteria > unclassified Rhodobiaceae)
Projected from a reference pathway through KEGG orthologs, so not all of it need apply to this organism.
Only part of this genome's gene assignments is listed here.
Class: Human Diseases > Drug resistance: antimicrobial

Cationic antimicrobial peptides (CAMPs) play an important role in host defense against microbial infection and are key components of the innate immune response. These are found among all classes of life ranging from prokaryotes to humans. In addition to the natural peptides, thousands of synthetic variants have been produced. CAMPs weaken the integrity of the bacterial inner and outer membranes and subsequently kill bacterial cells. On the other hand, bacteria have developed a number of mechanisms against CAMPs. These resistance mechanisms include decreased affinity to CAMPs by substitution of anionic cell surface constituents with cationic molecules; biosynthesis and crosslinking of cell envelope components; external trapping mechanisms that bind or neutralize the CAMPs by direct secretion of proteins, or the release of CAMPs binding molecules from the host cell surface; membrane efflux pumps; and production of peptidases.

## Interactions and regulation (reference wiring, genes placed by orthology)
Key: -> activation, -| inhibition, => induced expression, =| repressed expression, --- binding, -+- dissociation, ..> indirect effect, -/- lost interaction, ... state change.
mdtA/bepF --- mdtC/bepE
the complex of mdtA/bepF + mdtC/bepE --- bepC
lpxA -> KDO2-lipid A

## Genes
lpxA (RHODOSMS8_00890): UDP-N-acetylglucosamine acyltransferase [K00677; EC 2.3.1.129]
amiC (RHODOSMS8_00751): N-acetylmuramoyl-L-alanine amidase [K01448; EC 3.5.1.28]
mdtA (RHODOSMS8_00551): multidrug resistance protein MdtA [K03585]
bepF (RHODOSMS8_01690): efflux pump periplasmic linker BepF [K03585]
eptA (RHODOSMS8_01808): lipid A ethanolaminephosphotransferase [K03760; EC 2.7.8.43]
bepC (RHODOSMS8_01112): outer membrane efflux protein BepC [K12340]
mdtC (RHODOSMS8_00550): multidrug resistance protein MdtC [K18138]
bepE (RHODOSMS8_01691): efflux pump membrane transporter BepE [K18138]
